Pyridoxal 5'-phosphate salvage in Pseudodonghicola xiamenensis

Class: Cofactor metabolism. Proteins placed by automatic annotation (unreviewed entries).

Sub-pathway: pyridoxal 5'-phosphate from pyridoxine 5'-phosphate
Step 1 of 1: pyridoxal 5'-phosphate synthase (EC 1.4.3.5). Genes: pdxH (GCM10010961_16410, A0A8J3MC68)
  pyridoxine 5'-phosphate + O2 = pyridoxal 5'-phosphate + H2O2 [RHEA:15149]
  pyridoxamine 5'-phosphate + O2 + H2O = pyridoxal 5'-phosphate + H2O2 + NH4(+) [RHEA:15817]
